spermine and spermidine degradation I

Organism: Quercus lobata
Source: ValleyoakCyc enzyme list, placed on PMN pathways by enzyme name (computationally predicted pathway/genome database)

Identifier: PWY-6117
Synonyms: polyamine degradation I
Pathway class: Spermine and Spermidine Degradation
Expected taxonomic range: Opisthokonta; Apicomplexa
References: PMID 13678416, 16756494, 15221502, 17371265

Summary (from the reference record of this pathway):
General Background Polyamines such as spermine and spermidine are required for normal cellular function through their interaction with cellular macromolecules. They are critical regulators of cell growth, differentiation and death. Their metabolism is complex and many mechanisms regulate their levels to maintain polyamine homeostasis, including transcriptional, translational and post-translational regulation. Polyamine research has been of particular interest in the development of drugs to treat parasitic infections and cancer. Polyamines are found in all forms of life with the exception of the Methanobacteriales and Halobacteriales orders of archaea. In eukaryotic cells, the three polyamines spermine, spermidine and putrescine are biosynthesized from L-arginine (via L-ornithine) and L-methionine (see pathways spermine biosynthesis, spermidine biosynthesis I and putrescine biosynthesis III). Their degradation has been described as a retroconversion (or counter-conversion) of the biosynthetic process. Reviewed in [PMID 13678416] and [PMID 16756494]. Also see putrescine degradation III. About This Pathway In mammalian cells, the main mechanism for spermine and spermidine degradation involves the use of acetyl-CoA to convert them to N1-acetylated derivatives in the cytosol (a rate-limiting, or regulatory step) controlled by the inducible enzyme spermidine/spermine N1-acetyltransferase. This is followed by oxidation of the N1-acetylated derivatives in perosxisomes by a peroxisomal polyamine oxidase that has a preference for acetylated substrates. In addition, a cytosolic spermine oxidase degrades spermine to spermidine. The 3-aminopropanal formed in this reaction is an intermediate in β-alanine biosynthesis (see β-alanine biosynthesis I and β-alanine biosynthesis). The metabolic fate of 3-acetamidopropanal is unclear, although it may be metabolized within peroxisomes by aldehyde and alcohol dehydrogenases and may give rise to β-alanine via EC 3.5.1.21 (reviewed in [PMID 15221502]). Hydrogen peroxide may be degraded by peroxisomal catalase. In addition to their retroconversion to spermidine or putrescine, the N1-acetylated derivatives are also be exported from normal cells into the extracellular environment, as is putrescine. However, they are found in high concentration inside cancer cells, which links altered polyamine metabolism with carcinogenesis. This is an active field of research. The direct conversion of spermine to spermidine without acetylation, via spermine oxidase, is a more recent discovery and its significance to polyamine metabolism is under investigation. Reviewed in [PMID 13678416, 16756494] and [PMID 17371265].

Reaction steps:
1. acetyl-CoA + spermine => N1-acetylspermine + coenzyme A + H+ (EC 2.3.1.57; RXN-9939)
   no enzyme is linked to this step in the database
2. N1-acetylspermine + dioxygen + H2O => spermidine + 3-acetamidopropanal + hydrogen peroxide (EC 1.5.3.13; RXN-9940)
   no enzyme is linked to this step in the database
3. spermine + dioxygen + H2O => spermidine + 3-aminopropanal + hydrogen peroxide (EC 1.5.3.17, 1.5.3.16; RXN-9015)
   enzyme: spermine oxidase, encoded by QL04P008916, QL04P009049, QL04P060254, QL08P018746, QL08P054300, QL01P049089, QL02P010828, QL02P013759, QL02P062674, QL02P063999
4. acetyl-CoA + spermidine => N1-acetylspermidine + H+ + coenzyme A (EC 2.3.1.57; SPERMACTRAN-RXN)
   enzyme: diamine N-acetyltransferase, encoded by QL06P001965, QL03P000264
   follows step 2
5. N1-acetylspermidine + dioxygen + H2O => putrescine + 3-acetamidopropanal + hydrogen peroxide (EC 1.5.3.13, 1.5.3.17; RXN-12091)
   enzyme: N1-acetylspermidine oxidase, encoded by QL04P008916, QL04P009049, QL04P060254, QL08P018746, QL08P054300, QL01P049089, QL02P010828, QL02P013759, QL02P062674, QL02P063999

Genes (12): PAO1, QL04P009049, QL04P060254, LDL2, FLD, QL01P049089, LDL3, LDL1, QL02P062674, QL02P063999, QL06P001965, QL03P000264
